Glutathione metabolism in Leeuwenhoekiella polynyae

Class: Sulfur metabolism. Proteins placed by automatic annotation (unreviewed entries).

Member: glutathione gamma-glutamate hydrolase (EC 3.4.19.13); gamma-glutamyltransferase (EC 2.3.2.2). Genes: DSM02_1511 (A0A4Q0PCC7)
  glutathione + H2O = L-cysteinylglycine + L-glutamate [RHEA:28807]
  an N-terminal (5-L-glutamyl)-[peptide] + an alpha-amino acid = 5-L-glutamyl amino acid + an N-terminal L-alpha-aminoacyl-[peptide] [RHEA:23904]
  an S-substituted glutathione + H2O = an S-substituted L-cysteinylglycine + L-glutamate [RHEA:59468]
